Menaquinone biosynthesis in Mucilaginibacter aquatilis

Class: Quinol/quinone metabolism. Proteins placed by automatic annotation (unreviewed entries).

Sub-pathway: menaquinol from 1,4-dihydroxy-2-naphthoate
Step 2 of 2: demethylmenaquinone methyltransferase (EC 2.1.1.163). Genes: ubiE (GO816_18370, A0A6I4IR95)
  a 2-demethylmenaquinol + S-adenosyl-L-methionine = a menaquinol + S-adenosyl-L-homocysteine + H(+) [RHEA:42640]

Not placed at a step:
Member: futalosine hydrolase (EC 3.2.2.26). Genes: mqnB (GO816_14060, A0A6I4IF92)
  futalosine + H2O = dehypoxanthine futalosine + hypoxanthine [RHEA:25904]
Member: aminodeoxyfutalosine synthase (EC 2.5.1.120). Genes: mqnE (GO816_08210, A0A6I4IQG4)
  3-[(1-carboxyvinyl)-oxy]benzoate + S-adenosyl-L-methionine + H2O = 6-amino-6-deoxyfutalosine + hydrogencarbonate + L-methionine + H(+) [RHEA:33075]
Member: 5,8-dihydroxy-2-naphthoate synthase (EC 4.1.99.29). Genes: mqnD (GO816_14065, A0A6I4IB99)
  cyclic dehypoxanthinylfutalosinate = 1,4-dihydroxy-6-naphthoate + dihydroxyacetone [RHEA:33087]
Member: chorismate dehydratase (EC 4.2.1.151). Genes: mqnA (GO816_08220, A0A6I4IC16)
  chorismate = 3-[(1-carboxyvinyl)-oxy]benzoate + H2O [RHEA:40051]
